Pathway: Citrate cycle (TCA cycle) - Stieleria magnilauensis
KEGG pathway smae00020
Organism: Stieleria magnilauensis (Prokaryotes > Bacteria > Planctomycetota > Stieleria)
Derived from the reference map by orthology, which does not show that the pathway is active here.
Only part of this genome's gene assignments is listed here.
Class: Metabolism > Carbohydrate metabolism

[Citrate cycle (TCA cycle, Krebs cycle) (module M00009, complete in this genome)]
1) Acetyl-CoA + Oxaloacetate <=> Citrate. Citrate + CoA <=> Acetyl-CoA + H2O + Oxaloacetate (R00351, EC 2.3.3.1). Catalysed by citrate synthase: gltA2_1 (TBK1r_31580), gltA2_2 (TBK1r_75180).
2) Citrate <=> Isocitrate. Citrate <=> cis-Aconitate + H2O (R01325, EC 4.2.1.3). Catalysed by aconitate hydratase A / 2-methylisocitrate dehydratase: acn (TBK1r_04240). Then: Isocitrate <=> cis-Aconitate + H2O (R01900, EC 4.2.1.3). Catalysed by aconitate hydratase A / 2-methylisocitrate dehydratase: acn. Alternatively: Citrate <=> Isocitrate (R01324, EC 4.2.1.3). Catalysed by aconitate hydratase A / 2-methylisocitrate dehydratase: acn.
3) Isocitrate => 2-Oxoglutarate. Isocitrate + NADP+ <=> Oxalosuccinate + NADPH + H+ (R01899, EC 1.1.1.42). Catalysed by isocitrate dehydrogenase: icd (TBK1r_07900). Then: Oxalosuccinate <=> 2-Oxoglutarate + CO2 (R00268, EC 1.1.1.42). Catalysed by isocitrate dehydrogenase: icd. Alternatively: Isocitrate + NADP+ <=> 2-Oxoglutarate + CO2 + NADPH + H+ (R00267, EC 1.1.1.42). Catalysed by isocitrate dehydrogenase: icd.
4) 2-Oxoglutarate + Enzyme N6-(lipoyl)lysine => [Dihydrolipoyllysine-residue succinyltransferase] S-succinyldihydrolipoyllysine. 2-Oxoglutarate + Thiamin diphosphate <=> 3-Carboxy-1-hydroxypropyl-ThPP + CO2 (R00621, EC 1.2.4.2). Catalysed by 2-oxoglutarate dehydrogenase E1 component: sucA (TBK1r_57850). Then: 3-Carboxy-1-hydroxypropyl-ThPP + Enzyme N6-(lipoyl)lysine <=> [Dihydrolipoyllysine-residue succinyltransferase] S-succinyldihydrolipoyllysine + Thiamin diphosphate (R03316, EC 1.2.4.2). Catalysed by 2-oxoglutarate dehydrogenase E1 component: sucA. Alternatively: 2-Oxoglutarate + Enzyme N6-(lipoyl)lysine <=> [Dihydrolipoyllysine-residue succinyltransferase] S-succinyldihydrolipoyllysine + CO2 (R01700, EC 1.2.4.2). Catalysed by 2-oxoglutarate dehydrogenase E1 component: sucA.
5) [Dihydrolipoyllysine-residue succinyltransferase] S-succinyldihydrolipoyllysine <=> Succinyl-CoA + Enzyme N6-(dihydrolipoyl)lysine. Succinyl-CoA + Enzyme N6-(dihydrolipoyl)lysine <=> CoA + [Dihydrolipoyllysine-residue succinyltransferase] S-succinyldihydrolipoyllysine (R02570, EC 2.3.1.61). Catalysed by 2-oxoglutarate dehydrogenase E2 component (dihydrolipoamide succinyltransferase): sucB (TBK1r_77520).
6) Enzyme N6-(dihydrolipoyl)lysine <=> Enzyme N6-(lipoyl)lysine. Enzyme N6-(dihydrolipoyl)lysine + NAD+ <=> Enzyme N6-(lipoyl)lysine + NADH + H+ (R07618, EC 1.8.1.4). Catalysed by dihydrolipoyl dehydrogenase: lpdA (TBK1r_29560), lpd (TBK1r_36260).
- Alternative to steps 4-5: 2-Oxoglutarate <=> Succinyl-CoA. 2 Reduced ferredoxin + Succinyl-CoA + CO2 + 2 H+ <=> 2 Oxidized ferredoxin + 2-Oxoglutarate + CoA (R01197, EC 1.2.7.11, 1.2.7.3). Catalysed by 2-oxoglutarate/2-oxoacid ferredoxin oxidoreductase subunit alpha: korA (TBK1r_04430); 2-oxoglutarate/2-oxoacid ferredoxin oxidoreductase subunit beta: korB (TBK1r_04420).
7) Succinyl-CoA <=> Succinate. ATP + Succinate + CoA <=> ADP + Orthophosphate + Succinyl-CoA (R00405, EC 6.2.1.5). Catalysed by succinyl-CoA synthetase alpha subunit: sucD_2 (TBK1r_55600); succinyl-CoA synthetase beta subunit: sucC (TBK1r_55590).
8) Succinate <=> Fumarate. Quinone + Succinate <=> Hydroquinone + Fumarate (R02164, EC 1.3.5.1). Catalysed by succinate dehydrogenase flavoprotein subunit: frdA (TBK1r_11500); succinate dehydrogenase iron-sulfur subunit: frdB (TBK1r_11490); succinate dehydrogenase cytochrome b subunit: sdhC (TBK1r_11510).
9) Fumarate <=> (S)-Malate. (S)-Malate <=> Fumarate + H2O (R01082, EC 4.2.1.2). Catalysed by fumarate hydratase, class II: fumC (TBK1r_53950).
10) (S)-Malate <=> Oxaloacetate. (S)-Malate + NAD+ <=> Oxaloacetate + NADH + H+ (R00342, EC 1.1.1.37). Catalysed by malate dehydrogenase: mdh (TBK1r_65400).

[Pyruvate oxidation, pyruvate => acetyl-CoA (module M00307, complete in this genome)]
1) Pyruvate + Thiamin diphosphate => 2-(alpha-Hydroxyethyl)thiamine diphosphate. Pyruvate + Thiamin diphosphate <=> 2-(alpha-Hydroxyethyl)thiamine diphosphate + CO2 (R00014, EC 1.2.4.1). Catalysed by pyruvate dehydrogenase E1 component: aceE (TBK1r_09580).
2) 2-(alpha-Hydroxyethyl)thiamine diphosphate + Enzyme N6-(lipoyl)lysine <=> [Dihydrolipoyllysine-residue acetyltransferase] S-acetyldihydrolipoyllysine + Thiamin diphosphate (R03270, EC 1.2.4.1). Catalysed by pyruvate dehydrogenase E1 component: aceE.
3) [Dihydrolipoyllysine-residue acetyltransferase] S-acetyldihydrolipoyllysine <=> Acetyl-CoA + Enzyme N6-(dihydrolipoyl)lysine. Acetyl-CoA + Enzyme N6-(dihydrolipoyl)lysine <=> CoA + [Dihydrolipoyllysine-residue acetyltransferase] S-acetyldihydrolipoyllysine (R02569, EC 2.3.1.12). Catalysed by pyruvate dehydrogenase E2 component (dihydrolipoyllysine-residue acetyltransferase): pdhC (TBK1r_09590).
- Alternative to steps 1-3: Pyruvate => Acetyl-CoA. Pyruvate + CoA + NAD+ <=> Acetyl-CoA + CO2 + NADH + H+ (R00209, EC 1.2.1.104). Catalysed by pyruvate dehydrogenase E1 component: aceE; dihydrolipoyl dehydrogenase: lpdA, lpd; pyruvate dehydrogenase E2 component (dihydrolipoyllysine-residue acetyltransferase): pdhC. Alternatively: 2 Reduced ferredoxin + Acetyl-CoA + CO2 + 2 H+ <=> 2 Oxidized ferredoxin + Pyruvate + CoA (R01196, EC 1.2.7.1, 1.2.7.11). Catalysed by 2-oxoglutarate/2-oxoacid ferredoxin oxidoreductase subunit alpha: korA; 2-oxoglutarate/2-oxoacid ferredoxin oxidoreductase subunit beta: korB; pyruvate-ferredoxin/flavodoxin oxidoreductase: nifJ (TBK1r_22650). Alternatively: Pyruvate + CoA + Oxidized flavodoxin <=> Acetyl-CoA + CO2 + Reduced flavodoxin (R10866, EC 1.2.8.1). Catalysed by pyruvate-ferredoxin/flavodoxin oxidoreductase: nifJ.
4) Enzyme N6-(dihydrolipoyl)lysine <=> Enzyme N6-(lipoyl)lysine. Reaction R07618 (lpdA, lpd), as in step 6 of module M00009.

[Further reactions]
- Oxaloacetate => Phosphoenolpyruvate. ATP + Oxaloacetate <=> ADP + Phosphoenolpyruvate + CO2 (R00341, EC 4.1.1.49). Catalysed by phosphoenolpyruvate carboxykinase (ATP): pckA (TBK1r_74740).
- Pyruvate => Oxaloacetate. ATP + Pyruvate + HCO3- <=> ADP + Orthophosphate + Oxaloacetate (R00344, EC 6.4.1.1). Catalysed by pyruvate carboxylase: cfiB (TBK1r_21960); pyruvate carboxylase subunit B: cfiA (TBK1r_00830).

[Modules complete in this genome]
- Citrate cycle, first carbon oxidation, oxaloacetate => 2-oxoglutarate (M00010)
- Citrate cycle, second carbon oxidation, 2-oxoglutarate => oxaloacetate (M00011)
- Citrate cycle (TCA cycle, Krebs cycle) (M00009)
- Pyruvate oxidation, pyruvate => acetyl-CoA (M00307)
